A KEGG organism pathway
Organism: Altererythrobacter epoxidivorans (Prokaryotes > Bacteria > Alphaproteobacteria > Altererythrobacter)
Genes are placed on KEGG's reference pathway by orthology. The organism may not use every step.

[Genes]
  AMC99_01339: Adenosine (5')-pentaphospho-(5'')-adenosine pyrophosphohydrolase [K08311; EC 3.6.1.-]
  AMC99_01277: Cytoplasmic axial filament protein CafA and Ribonuclease G [K08300; EC 3.1.26.12]
  AMC99_01088: Enolase [K01689; EC 4.2.1.11]
  AMC99_00740: Polyribonucleotide nucleotidyltransferase [K00962; EC 2.7.7.8]
  AMC99_00915: ATP-dependent RNA helicase RhlE [K11927; EC 5.6.2.7]
  AMC99_01169: 3'-to-5' exoribonuclease RNase R [K12573; EC 3.1.13.1]
  AMC99_00528: DEAD-box ATP-dependent RNA helicase CshA [K05592; EC 5.6.2.7]
  AMC99_02544: hypothetical protein [K03628]
  AMC99_01243: Metallo-beta-lactamase family protein, RNA-specific [K12574; EC 3.1.-.-]
  AMC99_01158: Chaperone protein DnaK [K04043]
  AMC99_02793: Heat shock protein 60 family chaperone GroEL [K04077; EC 5.6.1.7]
  AMC99_01187: RNA-binding protein Hfq / RNA-binding protein Hfq [K03666]
  AMC99_01715: Polyphosphate kinase [K00937; EC 2.7.4.1]
  AMC99_02362: Transcriptional regulator [K22468; EC 2.7.4.34]
  AMC99_01762: tRNA nucleotidyltransferase [K00970; EC 2.7.7.19]

The pathway described above: RNA degradation - Altererythrobacter epoxidivorans
KEGG pathway aep03018
Class: Genetic Information Processing > Folding, sorting and degradation
